N(7)-methylguanine-tRNA biosynthesis in Pannonibacter tanglangensis

Class: tRNA modification. Proteins placed by automatic annotation (unreviewed entries).

Member: tRNA (guanine(46)-N(7))-methyltransferase (EC 2.1.1.33). Genes: trmB (GWI72_17225, A0A7X5JAH5)
  guanosine(46) in tRNA + S-adenosyl-L-methionine = N(7)-methylguanosine(46) in tRNA + S-adenosyl-L-homocysteine [RHEA:42708]
